# A0A8I6AHV8
Organism: Rattus norvegicus (translated from human by orthology)
Evidence: text mining, prediction, high-throughput screens or automatic expansion of pathway diagrams; not curated as such by hand
Identifier: A0A8I6AHV8

Text-mined or predicted regulation:
Transcription factors without a cited paper, each regulates transcription of A0A8I6AHV8: A0A8I5ZMQ8, Foxa1, Gata2 [PAZAR, DoRothEA confidence D]